# Aminoacyl-tRNA biosynthesis - Lactobacillus delbrueckii subsp. bulgaricus ND02
KEGG pathway lde00970
Organism: Lactobacillus delbrueckii subsp. bulgaricus ND02 (Prokaryotes > Bacteria > Bacilli > Lactobacillus)
Genes are placed on KEGG's reference pathway by orthology. The organism may not use every step.
Class: Genetic Information Processing > Translation

[Reactions]
L-Tyrosine => L-Tyrosyl-tRNA(Tyr). ATP + L-Tyrosine + tRNA(Tyr) <=> AMP + Diphosphate + L-Tyrosyl-tRNA(Tyr) (R02918, EC 6.1.1.1). Catalysed by tyrosyl-tRNA synthetase: tyrS (LDBND_0225).
L-Alanine => L-Alanyl-tRNA. ATP + L-Alanine + tRNA(Ala) <=> AMP + Diphosphate + L-Alanyl-tRNA (R03038, EC 6.1.1.7). Catalysed by alanyl-tRNA synthetase: alaS (LDBND_1515).
L-Arginine => L-Arginyl-tRNA(Arg). ATP + L-Arginine + tRNA(Arg) <=> AMP + Diphosphate + L-Arginyl-tRNA(Arg) (R03646, EC 6.1.1.19). Catalysed by arginyl-tRNA synthetase: argS (LDBND_0736).
L-Asparagine => L-Asparaginyl-tRNA(Asn). ATP + L-Asparagine + tRNA(Asn) <=> AMP + Diphosphate + L-Asparaginyl-tRNA(Asn) (R03648, EC 6.1.1.22). Catalysed by asparaginyl-tRNA synthetase: asnC (LDBND_0899), asnC (LDBND_1074).
L-Asparaginyl-tRNA(Asn) => L-Aspartyl-tRNA(Asn). L-Asparaginyl-tRNA(Asn) + L-Glutamate + Orthophosphate + ADP <=> L-Aspartyl-tRNA(Asn) + L-Glutamine + ATP + H2O (R04212, EC 6.3.5.6). Catalysed by aspartyl-tRNA(Asn)/glutamyl-tRNA(Gln) amidotransferase subunit A: gatA (LDBND_0412); aspartyl-tRNA(Asn)/glutamyl-tRNA(Gln) amidotransferase subunit B: gatB (LDBND_0413); aspartyl-tRNA(Asn)/glutamyl-tRNA(Gln) amidotransferase subunit C: LDBND_0411.
L-Cysteine => L-Cysteinyl-tRNA(Cys). ATP + L-Cysteine + tRNA(Cys) <=> AMP + Diphosphate + L-Cysteinyl-tRNA(Cys) (R03650, EC 6.1.1.16). Catalysed by cysteinyl-tRNA synthetase: cysS (LDBND_1575).
L-Glutamate => L-Glutamyl-tRNA(Gln). ATP + L-Glutamate + tRNA(Gln) <=> AMP + Diphosphate + L-Glutamyl-tRNA(Gln) (R03651, EC 6.1.1.24). Catalysed by nondiscriminating glutamyl-tRNA synthetase: gltX (LDBND_1582).
Glutaminyl-tRNA => L-Glutamyl-tRNA(Gln). Glutaminyl-tRNA + L-Glutamate + Orthophosphate + ADP <=> L-Glutamyl-tRNA(Gln) + L-Glutamine + ATP + H2O (R03905, EC 6.3.5.7). Catalysed by aspartyl-tRNA(Asn)/glutamyl-tRNA(Gln) amidotransferase subunit A: gatA; aspartyl-tRNA(Asn)/glutamyl-tRNA(Gln) amidotransferase subunit B: gatB; aspartyl-tRNA(Asn)/glutamyl-tRNA(Gln) amidotransferase subunit C: LDBND_0411.
Glycine => Glycyl-tRNA(Gly). ATP + Glycine + tRNA(Gly) <=> AMP + Diphosphate + Glycyl-tRNA(Gly) (R03654, EC 6.1.1.14). Catalysed by glycyl-tRNA synthetase alpha chain: glyQ (LDBND_1137); glycyl-tRNA synthetase beta chain: glyS (LDBND_1136).
L-Histidine => L-Histidyl-tRNA(His). ATP + L-Histidine + tRNA(His) <=> AMP + Diphosphate + L-Histidyl-tRNA(His) (R03655, EC 6.1.1.21). Catalysed by histidyl-tRNA synthetase: hisS (LDBND_0817).
L-Isoleucine => L-Isoleucyl-tRNA(Ile). ATP + L-Isoleucine + tRNA(Ile) <=> AMP + Diphosphate + L-Isoleucyl-tRNA(Ile) (R03656, EC 6.1.1.5). Catalysed by isoleucyl-tRNA synthetase: ileS (LDBND_0683).
L-Leucine => L-Leucyl-tRNA. ATP + L-Leucine + tRNA(Leu) <=> AMP + Diphosphate + L-Leucyl-tRNA (R03657, EC 6.1.1.4). Catalysed by leucyl-tRNA synthetase: leuS (LDBND_1491).
L-Lysine => L-Lysyl-tRNA. ATP + L-Lysine + tRNA(Lys) <=> AMP + Diphosphate + L-Lysyl-tRNA (R03658, EC 6.1.1.6). Catalysed by lysyl-tRNA synthetase, class II: lysS (LDBND_0321).
L-Methionine => L-Methionyl-tRNA. ATP + L-Methionine + tRNA(Met) <=> AMP + Diphosphate + L-Methionyl-tRNA (R03659, EC 6.1.1.10). Catalysed by methionyl-tRNA synthetase: LDBND_0290.
L-Methionyl-tRNA + 10-Formyltetrahydrofolate <=> Tetrahydrofolate + N-Formylmethionyl-tRNA (R03940, EC 2.1.2.9). Catalysed by methionyl-tRNA formyltransferase: LDBND_1341.
L-Phenylalanine => L-Phenylalanyl-tRNA(Phe). ATP + L-Phenylalanine + tRNA(Phe) <=> AMP + Diphosphate + L-Phenylalanyl-tRNA(Phe) (R03660, EC 6.1.1.20). Catalysed by phenylalanyl-tRNA synthetase alpha chain: pheS (LDBND_1421); phenylalanyl-tRNA synthetase beta chain: pheT (LDBND_1420).
L-Proline => L-Prolyl-tRNA(Pro). ATP + L-Proline + tRNA(Pro) <=> AMP + Diphosphate + L-Prolyl-tRNA(Pro) (R03661, EC 6.1.1.15). Catalysed by prolyl-tRNA synthetase: LDBND_1281.
L-Serine => L-Seryl-tRNA(Ser). ATP + L-Serine + tRNA(Ser) <=> AMP + Diphosphate + L-Seryl-tRNA(Ser) (R03662, EC 6.1.1.11). Catalysed by seryl-tRNA synthetase: LDBND_1729.
L-Threonine => L-Threonyl-tRNA(Thr). ATP + L-Threonine + tRNA(Thr) <=> AMP + Diphosphate + L-Threonyl-tRNA(Thr) (R03663, EC 6.1.1.3). Catalysed by threonyl-tRNA synthetase: LDBND_1439.
L-Tryptophan => L-Tryptophanyl-tRNA(Trp). ATP + L-Tryptophan + tRNA(Trp) <=> AMP + Diphosphate + L-Tryptophanyl-tRNA(Trp) (R03664, EC 6.1.1.2). Catalysed by tryptophanyl-tRNA synthetase: LDBND_0286.
L-Valine => L-Valyl-tRNA(Val). ATP + L-Valine + tRNA(Val) <=> AMP + Diphosphate + L-Valyl-tRNA(Val) (R03665, EC 6.1.1.9). Catalysed by valyl-tRNA synthetase: valS (LDBND_0661).
L-Aspartate => L-Aspartyl-tRNA(Asp). tRNA(Asp) + L-Aspartate + ATP <=> L-Aspartyl-tRNA(Asp) + Diphosphate + AMP (R05577, EC 6.1.1.12). Catalysed by aspartyl-tRNA synthetase: aspS (LDBND_0818).
L-Glutamate => L-Glutamyl-tRNA(Glu). tRNA(Glu) + L-Glutamate + ATP <=> L-Glutamyl-tRNA(Glu) + Diphosphate + AMP (R05578, EC 6.1.1.24). Catalysed by nondiscriminating glutamyl-tRNA synthetase: gltX.
L-Serine => L-Seryl-tRNA(Sec). ATP + L-Serine + tRNA(Sec) <=> AMP + Diphosphate + L-Seryl-tRNA(Sec) (R08218, EC 6.1.1.11). Catalysed by seryl-tRNA synthetase: LDBND_1729.

[Other genes on the map]
LDBND_tRNA013: tRNA-Ala [K14218]
LDBND_tRNA031: tRNA-Ala [K14218]
LDBND_tRNA039: tRNA-Ala [K14218]
LDBND_tRNA041: tRNA-Ala [K14218]
LDBND_tRNA068: tRNA-Ala [K14218]
LDBND_tRNA081: tRNA-Ala [K14218]
LDBND_tRNA011: tRNA-Arg [K14219]
LDBND_tRNA017: tRNA-Arg [K14219]
LDBND_tRNA035: tRNA-Arg [K14219]
LDBND_tRNA048: tRNA-Arg [K14219]
LDBND_tRNA076: tRNA-Arg [K14219]
LDBND_tRNA087: tRNA-Arg [K14219]
LDBND_tRNA092: tRNA-Arg [K14219]
LDBND_tRNA014: tRNA-Asn [K14220]
LDBND_tRNA032: tRNA-Asn [K14220]
LDBND_tRNA082: tRNA-Asn [K14220]
LDBND_tRNA022: tRNA-Asp [K14221]
LDBND_tRNA037: tRNA-Asp [K14221]
LDBND_tRNA059: tRNA-Asp [K14221]
LDBND_tRNA079: tRNA-Asp [K14221]
LDBND_tRNA027: tRNA-Cys [K14222]
LDBND_tRNA064: tRNA-Cys [K14222]
LDBND_tRNA007: tRNA-Gln [K14223]
LDBND_tRNA009: tRNA-Gln [K14223]
LDBND_tRNA088: tRNA-Gln [K14223]
LDBND_tRNA091: tRNA-Gln [K14223]
LDBND_tRNA019: tRNA-Glu [K14224]
LDBND_tRNA056: tRNA-Glu [K14224]
LDBND_tRNA070: tRNA-Glu [K14224]
LDBND_tRNA078: tRNA-Glu [K14224]
LDBND_tRNA085: tRNA-Glu [K14224]
LDBND_tRNA090: tRNA-Glu [K14224]
LDBND_tRNA004: tRNA-Gly [K14225]
LDBND_tRNA006: tRNA-Gly [K14225]
LDBND_tRNA016: tRNA-Gly [K14225]
LDBND_tRNA034: tRNA-Gly [K14225]
LDBND_tRNA046: tRNA-Gly [K14225]
LDBND_tRNA054: tRNA-Gly [K14225]
LDBND_tRNA075: tRNA-Gly [K14225]
LDBND_tRNA093: tRNA-Gly [K14225]
LDBND_tRNA026: tRNA-His [K14226]
LDBND_tRNA063: tRNA-His [K14226]
LDBND_tRNA012: tRNA-Ile [K14227]
LDBND_tRNA030: tRNA-Ile [K14227]
LDBND_tRNA038: tRNA-Ile [K14227]
LDBND_tRNA040: tRNA-Ile [K14227]
LDBND_tRNA055: tRNA-Ile [K14227]
LDBND_tRNA067: tRNA-Ile [K14227]
LDBND_tRNA080: tRNA-Ile [K14227]
LDBND_tRNA010: tRNA-Leu [K14228]
LDBND_tRNA028: tRNA-Leu [K14228]
LDBND_tRNA029: tRNA-Leu [K14228]
LDBND_tRNA044: tRNA-Leu [K14228]
LDBND_tRNA047: tRNA-Leu [K14228]
LDBND_tRNA065: tRNA-Leu [K14228]
LDBND_tRNA066: tRNA-Leu [K14228]
LDBND_tRNA043: tRNA-Lys [K14229]
LDBND_tRNA072: tRNA-Lys [K14229]
LDBND_tRNA073: tRNA-Lys [K14229]
LDBND_tRNA074: tRNA-Lys [K14229]
LDBND_tRNA094: tRNA-Lys [K14229]
LDBND_tRNA021: tRNA-Met [K14230]
LDBND_tRNA050: tRNA-Met [K14230]
LDBND_tRNA051: tRNA-Met [K14230]
LDBND_tRNA052: tRNA-Met [K14230]
LDBND_tRNA058: tRNA-Met [K14230]
LDBND_tRNA084: tRNA-Met [K14230]
LDBND_tRNA023: tRNA-Phe [K14231]
LDBND_tRNA053: tRNA-Phe [K14231]
LDBND_tRNA060: tRNA-Phe [K14231]
LDBND_tRNA005: tRNA-Pro [K14232]
LDBND_tRNA015: tRNA-Pro [K14232]
LDBND_tRNA033: tRNA-Pro [K14232]
LDBND_tRNA049: tRNA-Pro [K14232]
LDBND_tRNA020: tRNA-Ser [K14233]
LDBND_tRNA057: tRNA-Ser [K14233]
LDBND_tRNA083: tRNA-Ser [K14233]
LDBND_tRNA089: tRNA-Ser [K14233]
LDBND_tRNA001: tRNA-Thr [K14234]
LDBND_tRNA002: tRNA-Thr [K14234]
LDBND_tRNA003: tRNA-Thr [K14234]
LDBND_tRNA045: tRNA-Thr [K14234]
LDBND_tRNA069: tRNA-Thr [K14234]
LDBND_tRNA025: tRNA-Trp [K14235]
LDBND_tRNA062: tRNA-Trp [K14235]
LDBND_tRNA008: tRNA-Tyr [K14236]
LDBND_tRNA024: tRNA-Tyr [K14236]
LDBND_tRNA061: tRNA-Tyr [K14236]
LDBND_tRNA018: tRNA-Val [K14237]
LDBND_tRNA036: tRNA-Val [K14237]
LDBND_tRNA042: tRNA-Val [K14237]
LDBND_tRNA071: tRNA-Val [K14237]
LDBND_tRNA077: tRNA-Val [K14237]
LDBND_tRNA086: tRNA-Val [K14237]
